Organism: Vaccinium macrocarpon
Source: MapMan bin assignment (PLAZA 5.0)

Genes assigned to this bin (1):
- vmacro01548

MapMan bin: Protein biosynthesis > organelle machinery > plastidial ribosome > large ribosomal subunit proteome > component psRPL34
Identifier: 17.7.2.1.29
Parent bin: Protein biosynthesis > organelle machinery > plastidial ribosome > large ribosomal subunit proteome
